EMBL GEMs Caldanaerobacter subterraneus subsp tengcongensis MB4: Purine and Pyrimidine Biosynthesis
Organism: Caldanaerobacter subterraneus subsp tengcongensis MB4
23 reactions and 24 genes.
The model file names no subsystems; reactions are grouped by the subsystem or pathway that their identifiers have in BiGG, VMH, KEGG or MetaCyc, so a group may be only a fragment of its pathway.

- L-Aspartate + GTP + IMP -> N6-(1,2-Dicarboxyethyl)-AMP + GDP + 2 H+ + Phosphate in the cytosol. Adenylosuccinate synthase (EC 6.3.4.4), encoded by WP_011026688.1.
- N6-(1,2-Dicarboxyethyl)-AMP <-> AMP + Fumarate in the cytosol. Adenylsuccinate lyase (EC 4.3.2.2), encoded by WP_011025659.1.
- (S)-2-[5-Amino-1-(5-phospho-D-ribosyl)imidazole-4-carboxamido]succinate <-> 5-Amino-1-(5-Phospho-D-ribosyl)imidazole-4-carboxamide + Fumarate in the cytosol. Adenylosuccinate lyase (EC 4.3.2.2), encoded by WP_011025659.1.
- 10-Formyltetrahydrofolate + 5-Amino-1-(5-Phospho-D-ribosyl)imidazole-4-carboxamide <-> 5-Formamido-1-(5-phospho-D-ribosyl)imidazole-4-carboxamide + 5,6,7,8-Tetrahydrofolate in the cytosol. Phosphoribosylaminoimidazolecarboxamide formyltransferase (EC 2.1.2.3), encoded by WP_011025007.1.
- 10-Formyltetrahydrofolate + N1-(5-Phospho-D-ribosyl)glycinamide <-> N2-Formyl-N1-(5-phospho-D-ribosyl)glycinamide + H+ + 5,6,7,8-Tetrahydrofolate in the cytosol. Phosphoribosylglycinamide formyltransferase (EC 2.1.2.2), encoded by WP_011025006.1.
- ATP + N2-Formyl-N1-(5-phospho-D-ribosyl)glycinamide + L-Glutamine + H2O -> ADP + 2-(Formamido)-N1-(5-phospho-D-ribosyl)acetamidine + L-Glutamate + H+ + Phosphate in the cytosol. Phosphoribosylformylglycinamidine synthase (EC 6.3.5.3), encoded by WP_011025205.1.
- ATP + 2-(Formamido)-N1-(5-phospho-D-ribosyl)acetamidine -> ADP + 5-amino-1-(5-phospho-D-ribosyl)imidazole + 2 H+ + Phosphate in the cytosol. Phosphoribosylaminoimidazole synthase (EC 6.3.3.1), encoded by WP_011025005.1.
- 5-amino-1-(5-phospho-D-ribosyl)imidazole + ATP + Bicarbonate -> 5-phosphoribosyl-5-carboxyaminoimidazole + ADP + H+ + Phosphate in the cytosol. Phosphoribosylaminoimidazole carboxylase (EC 6.3.4.18), encoded by WP_011025167.1.
- 5-amino-1-(5-phospho-D-ribosyl)imidazole-4-carboxylate <-> 5-phosphoribosyl-5-carboxyaminoimidazole in the cytosol. Phosphoribosylaminoimidazole carboxylase (mutase rxn) (EC 5.4.99.18), encoded by WP_011025167.1.
- L-Aspartate + Carbamoyl phosphate -> N-Carbamoyl-L-aspartate + H+ + Phosphate in the cytosol. Aspartate carbamoyltransferase (EC 2.1.3.2), encoded by WP_011025782.1.
- (S)-Dihydroorotate + H2O <-> N-Carbamoyl-L-aspartate + H+ in the cytosol. Dihydroorotase (EC 3.5.2.3), encoded by WP_011024956.1 or WP_011025781.1.
- ATP + L-Glutamine + H2O + UTP -> ADP + CTP + L-Glutamate + 2 H+ + Phosphate in the cytosol. CTP synthase (glutamine) (EC 6.3.4.2), encoded by WP_011026604.1.
- (S)-Dihydroorotate + Menaquinone 8 -> Menaquinol 8 + Orotate in the cytosol. Dihydroorotic acid (menaquinone-8), encoded by WP_009611300.1 and WP_011025778.1.
- Orotidine 5'-phosphate + Diphosphate <-> Orotate + 5-Phospho-alpha-D-ribose 1-diphosphate in the cytosol. Orotate phosphoribosyltransferase (EC 2.4.2.10), encoded by WP_009610417.1 or WP_009611302.1.
- L-Glutamine + H2O + 5-Phospho-alpha-D-ribose 1-diphosphate -> L-Glutamate + Diphosphate + 5-Phospho-beta-D-ribosylamine in the cytosol. Glutamine phosphoribosyldiphosphate amidotransferase (EC 2.4.2.14), encoded by WP_009610417.1 or WP_011025206.1.
- ATP + Glycine + 5-Phospho-beta-D-ribosylamine <-> ADP + N1-(5-Phospho-D-ribosyl)glycinamide + H+ + Phosphate in the cytosol. Phosphoribosylglycinamide synthase (EC 6.3.4.13), encoded by WP_011025008.1.
- (S)-Dihydroorotate + O2 -> Hydrogen peroxide + Orotate in the cytosol. Dihydoorotic acid dehydrogenase  irreversible (EC 1.3.99.11), encoded by WP_009611300.1 and WP_011025778.1.
- H2O + IMP + NAD+ -> H+ + NADH + Xanthosine 5'-phosphate in the cytosol. IMP dehydrogenase (EC 1.1.1.205), encoded by WP_011024998.1.
- ATP + Ammonium + Xanthosine 5'-phosphate -> AMP + GMP + 2 H+ + Diphosphate in the cytosol. GMP synthase (EC 6.3.5.2), encoded by WP_041587116.1.
- DATP + GMP <-> DADP + GDP in the cytosol. Guanylate kinase  GMPdATP (EC 2.7.4.8), encoded by WP_011025768.1.
- ATP + L-Glutamine + H2O + Xanthosine 5'-phosphate -> AMP + L-Glutamate + GMP + 2 H+ + Diphosphate in the cytosol. GMP synthase (EC 6.3.5.2), encoded by WP_011024999.1 or WP_041587116.1.
- H+ + Orotidine 5'-phosphate -> CO2 + UMP in the cytosol. Orotidine-5'-phosphate decarboxylase (EC 4.1.1.23), encoded by WP_041587324.1.
- 5-amino-1-(5-phospho-D-ribosyl)imidazole-4-carboxylate + L-Aspartate + ATP -> (S)-2-[5-Amino-1-(5-phospho-D-ribosyl)imidazole-4-carboxamido]succinate + ADP + H+ + Phosphate in the cytosol. Phosphoribosylaminoimidazolesuccinocarboxamide synthase (EC 6.3.2.6), encoded by WP_009610664.1 or WP_011025004.1.

Genes: WP_011025659.1, WP_011026688.1, WP_011025007.1, WP_011025167.1, WP_011025782.1, WP_011026604.1, WP_009611300.1, WP_011025778.1, WP_011024956.1, WP_011025781.1, WP_011025006.1, WP_011025768.1, WP_009610417.1, WP_011025206.1, WP_041587116.1, WP_011024999.1, WP_011024998.1, WP_041587324.1, WP_009611302.1, WP_011025008.1, WP_011025005.1, WP_009610664.1, WP_011025004.1, WP_011025205.1